Transport reactions in Vulpes vulpes (part 5 of 20)
Subsystem of 9627 (GEMsforTrophicLevels), a genome-scale metabolic model of Vulpes vulpes. It holds 4157 reactions and 602 genes.

reaction | equation | compartment | EC | gene rule | PMID
HMR_7770 | sulfate [cytosol] ⇌ sulfate [lysosome] | several | - | - | -
HMR_9626: HMR 9626 | sulfate [endoplasmic reticulum] ⇌ sulfate [cytosol] | several | - | - | -
r1162: Active Transport | ATP [cytosol] + H2O [cytosol] + sulfate [cytosol] → ADP [cytosol] + H+ [cytosol] + Pi [cytosol] + sulfate [extracellular] | several | 4.1.3.6 | - | 15297262
HMR_9590 | 2 H+ [extracellular] + sulfate [extracellular] → 2 H+ [cytosol] + sulfate [cytosol] | several | - | SLC26A2 or SLC26A1 | -
5HOXINDOAtr: Transport of 5-Hydroxyindoleacetate | sulfate [cytosol] + 5-hydroxyindoleacetate [extracellular] ⇌ 5-hydroxyindoleacetate [cytosol] + sulfate [extracellular] | several | - | SLC4A1 | -
QULNtr: Transport of Quinolinic Acid | sulfate [cytosol] + quinolinate [extracellular] ⇌ quinolinate [cytosol] + sulfate [extracellular] | several | - | SLC22A6 | -
HC00900t2: Transport of Methylmalonate, Antiport with Sulphate | methylmalonate [cytosol] + sulfate [extracellular] ⇌ sulfate [cytosol] + methylmalonate [extracellular] | several | - | - | 18213522
HC00900t1: Transport of Methylmalonate, Antiport with Sulphite | methylmalonate [cytosol] + sulfite [extracellular] ⇌ sulfite [cytosol] + methylmalonate [extracellular] | several | - | - | 18213522
HC00900t3: Transport of Methylmalonate, Antiport with Thio-Sulphate | methylmalonate [cytosol] + thiosulfate [extracellular] ⇌ thiosulfate [cytosol] + methylmalonate [extracellular] | several | - | - | 18213522
HC00900t4: Transport of Methylmalonate, Antiport with Phsophate | methylmalonate [cytosol] + Pi [extracellular] ⇌ Pi [cytosol] + methylmalonate [extracellular] | several | - | - | 18213522
HMR_3951: HMR 3951 | Na+ [cytosol] + sulfite [cytosol] ⇌ Na+ [extracellular] + sulfite [extracellular] | several | - | - | -
HMR_4184 | 2 ferricytochrome C [mitochondria] + H2O [cytosol] + sulfite [cytosol] → 2 ferrocytochrome C [mitochondria] + 2 H+ [cytosol] + sulfate [cytosol] | several | 1.8.2.1 | SUOX | 17459792
INDSt: Indoxyl Sulfate Transport into the Kidney via Oat1 (Slc22A6) | AKG [cytosol] + Indoxyl Sulfate [extracellular] → AKG [extracellular] + Indoxyl Sulfate [cytosol] | several | - | SLC22A6 | 21476605, 21343587, 21303967
2HYDOGOAT3t: Transport of 2-Hydroxy-Glutarate, Extracellular, Antiport | AKG [extracellular] + 2-Hydroxy-Glutarate [cytosol] ⇌ AKG [cytosol] + 2-Hydroxy-Glutarate [extracellular] | several | - | SLC22A8 | -
GLUTAROAT3t: Transport of Glutarate, Extracellular, Antiport | AKG [extracellular] + Glutarate [cytosol] ⇌ AKG [cytosol] + Glutarate [extracellular] | several | - | SLC22A8 | -
CE1918te: Transport by Oat1/Oat3 into Extracellular Space | AKG [cytosol] + 5-hydroxytryptophol [extracellular] ⇌ 5-hydroxytryptophol [cytosol] + AKG [extracellular] | several | - | SLC22A8 or SLC22A6 | 14737013
HMR_8771 | ATP [cytosol] + GSH [cytosol] + H2O [cytosol] → ADP [cytosol] + GSH [mitochondria] + H+ [cytosol] + Pi [cytosol] | several | - | - | -
HMR_5442 | ATP [cytosol] + GSH [cytosol] + H2O [cytosol] → ADP [cytosol] + GSH [extracellular] + H+ [cytosol] + Pi [cytosol] | several | - | ABCC5 | -
HMR_9014 | GSH [cytosol] → GSH [peroxisome] | several | - | - | -
HMR_1035 | GSH [cytosol] ⇌ GSH [endoplasmic reticulum] | several | - | - | -
r1493: Utilized Transport | GSH [cytosol] → GSH [extracellular] | several | 1.8.1.9 | - | 15845416
HMR_4738 | 2-aminoadipate 6-semialdehyde [cytosol] + L-2-aminoadipate [mitochondria] ⇌ 2-aminoadipate 6-semialdehyde [mitochondria] + L-2-aminoadipate [cytosol] | several | - | - | -
L2AADPtr: Transport of L-2-Aminoadipate | L-2-aminoadipate [extracellular] ⇌ L-2-aminoadipate [cytosol] | several | - | - | -
HMR_4977 | acetoacetate [cytosol] + H+ [cytosol] → acetoacetate [mitochondria] + H+ [mitochondria] | several | - | ENSVVUG00000014487 or LOC112907944 or ENSVVUG00000015995 | 12739169, 18305372
ACACtx: Acetoacetate Intracellular Transport Unknown Mechanism | acetoacetate [cytosol] ⇌ acetoacetate [peroxisome] | several | 2.3.1.16 | - | -
HMR_5016 | (R)-3-hydroxybutanoate [cytosol] + H+ [cytosol] → (R)-3-hydroxybutanoate [mitochondria] + H+ [mitochondria] | several | - | ENSVVUG00000014487 or LOC112907944 or ENSVVUG00000015995 | 12739169, 18305372
HMR_5015 | (R)-3-hydroxybutanoate [mitochondria] + H+ [inner mitochondria] → (R)-3-hydroxybutanoate [cytosol] + H+ [mitochondria] | several | - | - | -
HMR_8075 | 2-hydroxybutyrate [extracellular] + H+ [extracellular] → 2-hydroxybutyrate [cytosol] + H+ [cytosol] | several | - | SLC16A3 or ENSVVUG00000014487 or SLC16A7 or LOC112907944 or ENSVVUG00000015995 | -
HMR_7685 | hydroxide [extracellular] + THF [cytosol] ⇌ hydroxide [cytosol] + THF [extracellular] | several | - | SLC19A1 | 9602167
HMR_7686 | hydroxide [cytosol] + thiamin-P [extracellular] ⇌ hydroxide [extracellular] + thiamin-P [cytosol] | several | - | SLC19A1 | 9602167
HMR_7687 | 3 hydroxide [extracellular] + thiamin-PPP [cytosol] → 3 hydroxide [cytosol] + thiamin-PPP [extracellular] | several | - | SLC19A1 | 9602167
APRGSTRNt1e: Hydroxyprogesterone Transport, Antiport | 20alpha-hydroxy-4-pregnen-3-one [extracellular] + hydroxide [cytosol] ⇌ 20alpha-hydroxy-4-pregnen-3-one [cytosol] + hydroxide [extracellular] | several | - | SLC19A1 | 17687501
HMR_7977 | 20alpha-hydroxy-4-pregnen-3-one [cytosol] ⇌ 20alpha-hydroxy-4-pregnen-3-one [extracellular] | several | - | - | -
APRGSTRNABCt: Hydroxyprogesterone Transport, Active | 20alpha-hydroxy-4-pregnen-3-one [extracellular] + ATP [cytosol] + H2O [cytosol] + Na+ [extracellular] → 20alpha-hydroxy-4-pregnen-3-one [cytosol] + ADP [cytosol] + H+ [cytosol] + Na+ [cytosol] + Pi [cytosol] | several | - | - | 14980004
T4HCINNMte: Transport of Trans-4-Coumarate, Extracellular | 4-coumarate [cytosol] + hydroxide [extracellular] ⇌ hydroxide [cytosol] + 4-coumarate [extracellular] | several | - | SLC22A11 | 21538853, 17229912
MLTHFte2: Transport by Rfc into Extracellular Space | hydroxide [cytosol] + 5,10-methylene-THF [extracellular] ⇌ 5,10-methylene-THF [cytosol] + hydroxide [extracellular] | several | - | SLC19A1 | 12852262
HMR_3950 | 5,10-methylene-THF [cytosol] ⇌ 5,10-methylene-THF [mitochondria] | several | - | - | -
MLTHFte1: Transport by ABCa11 into Extracellular Space | 5,10-methylene-THF [cytosol] + ATP [cytosol] + H2O [cytosol] → ADP [cytosol] + H+ [cytosol] + Pi [cytosol] + 5,10-methylene-THF [extracellular] | several | - | ENSVVUG00000005489 or ABCC4 or ABCC5 or ABCG2 or ABCC11 or ABCC1 or ABCC2 | 21568705
MLTHFte: Transport by Pcet into Extracellular Space | H+ [extracellular] + 5,10-methylene-THF [extracellular] → 5,10-methylene-THF [cytosol] + H+ [cytosol] | several | - | SLC46A1 | 24653705, 23609145
MLTHFte3: Transport by Folr into Extracellular Space | 5,10-methylene-THF [extracellular] → 5,10-methylene-THF [cytosol] | several | 3.6.3.44 | ENSVVUG00000015988 or ENSVVUG00000025340 or FOLR1 or ENSVVUG00000025344 | 21568705
THMMPt4: Thiamine Monophosphate Transport in via Anion Antiport | H2O [cytosol] + thiamin-P [extracellular] ⇌ H2O [extracellular] + thiamin-P [cytosol] | several | - | SLC19A1 | 10542220, 14770311
THMMPtm: Thiamine Monophosphate Transport, Mitochondrial | H2O [mitochondria] + thiamin-P [cytosol] ⇌ H2O [cytosol] + thiamin-P [mitochondria] | several | - | - | 12014993, 9755848
THMMPtrbc: Thiamine Monophosphate Transport (Passive - Red Blood Cell) | thiamin-P [extracellular] ⇌ thiamin-P [cytosol] | several | - | - | 21749716
THFt2: Tetrahydrofolate Transport via Anion Antiport | H2O [cytosol] + THF [extracellular] ⇌ H2O [extracellular] + THF [cytosol] | several | - | SLC19A1 | 11375437, 14770311
HMR_3952 | THF [cytosol] ⇌ THF [mitochondria] | several | - | - | -
HMR_8134 | THF [cytosol] ⇌ THF [lysosome] | several | - | - | -
HMR_6524 | chloride [extracellular] + Na+ [extracellular] → chloride [cytosol] + Na+ [cytosol] | several | - | SLC12A3 | -
HMR_6526 | 2 chloride [extracellular] + Na+ [extracellular] + NH4+ [extracellular] → 2 chloride [cytosol] + Na+ [cytosol] + NH4+ [cytosol] | several | - | SLC12A1 or SLC12A2 | -
HMR_6527 | chloride [extracellular] + NH4+ [extracellular] → chloride [cytosol] + NH4+ [cytosol] | several | - | SLC12A4 or SLC12A7 or SLC12A6 | -
HMR_8671 | chloride [extracellular] + 2 iodide [cytosol] → chloride [cytosol] + 2 iodide [extracellular] | several | - | SLC26A4 | -
HMR_6989: HMR 6989 | iodide [extracellular] + Na+ [extracellular] → iodide [cytosol] + Na+ [cytosol] | several | - | SLC5A5 | -
HMR_7739 | iodide [cytosol] → iodide [extracellular] | several | - | SLC5A8 | -
HMR_8924 | iodide [extracellular] + 2 Na+ [extracellular] → iodide [cytosol] + 2 Na+ [cytosol] | several | - | SLC5A5 | -
HMR_6990 | iodide [cytosol] ⇌ iodide [endoplasmic reticulum] | several | - | - | -
HMR_9591 | alanine [extracellular] + chloride [extracellular] + 2 Na+ [extracellular] → alanine [cytosol] + chloride [cytosol] + 2 Na+ [cytosol] | several | - | SLC6A9 | -
HMR_5458 | alanine [cytosol] + glycine [extracellular] ⇌ alanine [extracellular] + glycine [cytosol] | several | - | SLC7A5 or SLC7A10 or SLC3A2 | 14770309, 14770310
HMR_5077 | alanine [extracellular] → alanine [cytosol] | several | - | (SLC7A8 and SLC3A2) or SLC7A5 or ENSVVUG00000001133 or ENSVVUG00000001142 or ENSVVUG00000001181 or ENSVVUG00000001196 or ENSVVUG00000001218 or LOC112917539 or ENSVVUG00000001243 or LOC112917481 or SLC7A3 or SLC36A1 or SLC7A2 or SLC7A1 or SLC7A10 or SLC43A1 or SLC7A7 or SLC43A2 or ENSVVUG00000028173 | 12930836, 16288981, 911815, 10049700, 10574970, 11389679, 11557028, 11564694, 12824232, 14574404
HMR_5473 | alanine [cytosol] + glutamine [extracellular] ⇌ alanine [extracellular] + glutamine [cytosol] | several | - | SLC7A5 or SLC7A10 or SLC3A2 | 14770309, 14770310
HMR_5305 | alanine [extracellular] + Na+ [extracellular] → alanine [cytosol] + Na+ [cytosol] | several | - | SLC1A5 or ENSVVUG00000001133 or ENSVVUG00000001142 or ENSVVUG00000001181 or ENSVVUG00000001196 or ENSVVUG00000001218 or LOC112917539 or ENSVVUG00000001243 or LOC112917481 or SLC7A3 or SLC7A2 or SLC7A1 or SLC6A15 or SLC38A1 or SLC38A2 or SLC38A4 or SLC6A19 or SLC1A4 or ENSVVUG00000028173 | 12845534, 10823827, 11452978, 15632147
HMR_5474 | alanine [cytosol] + serine [extracellular] ⇌ alanine [extracellular] + serine [cytosol] | several | - | SLC7A5 | 14770309, 14770310
HMR_5307 | alanine [extracellular] + H+ [cytosol] + 2 Na+ [extracellular] → alanine [cytosol] + H+ [extracellular] + 2 Na+ [cytosol] | several | - | SLC38A5 or SLC38A3 | -
HMR_5475 | alanine [cytosol] + methionine [extracellular] ⇌ alanine [extracellular] + methionine [cytosol] | several | - | SLC7A5 | 14770309, 14770310
HMR_5476 | alanine [cytosol] + tryptophan [extracellular] ⇌ alanine [extracellular] + tryptophan [cytosol] | several | - | SLC7A5 | 14770309, 14770310
HMR_5477 | alanine [cytosol] + phenylalanine [extracellular] ⇌ alanine [extracellular] + phenylalanine [cytosol] | several | - | SLC7A5 | 14770309, 14770310
HMR_5478 | alanine [cytosol] + tyrosine [extracellular] ⇌ alanine [extracellular] + tyrosine [cytosol] | several | - | SLC7A5 | 14770309, 14770310
HMR_5479 | alanine [cytosol] + cysteine [extracellular] ⇌ alanine [extracellular] + cysteine [cytosol] | several | - | SLC7A5 | 14770309, 14770310
HMR_5480 | alanine [cytosol] + leucine [extracellular] ⇌ alanine [extracellular] + leucine [cytosol] | several | - | SLC7A5 | 14770309, 14770310
HMR_5481 | alanine [cytosol] + proline [extracellular] ⇌ alanine [extracellular] + proline [cytosol] | several | - | SLC7A5 | 14770309, 14770310
HMR_5482 | alanine [cytosol] + asparagine [extracellular] ⇌ alanine [extracellular] + asparagine [cytosol] | several | - | SLC7A5 | 14770309, 14770310
HMR_5483 | alanine [cytosol] + valine [extracellular] ⇌ alanine [extracellular] + valine [cytosol] | several | - | SLC7A5 | 14770309, 14770310
HMR_5484 | alanine [cytosol] + threonine [extracellular] ⇌ alanine [extracellular] + threonine [cytosol] | several | - | SLC7A5 | 14770309, 14770310
HMR_5485 | alanine [cytosol] + homoserine [extracellular] ⇌ alanine [extracellular] + homoserine [cytosol] | several | - | SLC7A5 | 14770309, 14770310
HMR_5486 | alanine [cytosol] + isoleucine [extracellular] ⇌ alanine [extracellular] + isoleucine [cytosol] | several | - | SLC7A5 | 14770309, 14770310
HMR_5602 | alanine [extracellular] + glycine [cytosol] + Na+ [extracellular] → alanine [cytosol] + glycine [extracellular] + Na+ [cytosol] | several | - | SLC7A5 or SLC7A6 | 14770309, 14770310
HMR_5587 | alanine [cytosol] + glycine [extracellular] + Na+ [extracellular] → alanine [extracellular] + glycine [cytosol] + Na+ [cytosol] | several | - | SLC7A5 or SLC7A6 | 14770309, 14770310
HMR_5603 | alanine [extracellular] + glutamine [cytosol] + Na+ [extracellular] → alanine [cytosol] + glutamine [extracellular] + Na+ [cytosol] | several | - | SLC1A5 or SLC7A6 | 14770309, 14770310
HMR_5618 | alanine [cytosol] + glutamine [extracellular] + Na+ [extracellular] → alanine [extracellular] + glutamine [cytosol] + Na+ [cytosol] | several | - | SLC1A5 or SLC7A6 | 14770309, 14770310
HMR_5604 | alanine [extracellular] + Na+ [extracellular] + serine [cytosol] → alanine [cytosol] + Na+ [cytosol] + serine [extracellular] | several | - | SLC1A5 or SLC7A6 or SLC1A4 | 14770309, 14770310
HMR_5633 | alanine [cytosol] + Na+ [extracellular] + serine [extracellular] → alanine [extracellular] + Na+ [cytosol] + serine [cytosol] | several | - | SLC1A5 or SLC7A6 or SLC1A4 | 14770309, 14770310
HMR_5605 | alanine [extracellular] + methionine [cytosol] + Na+ [extracellular] → alanine [cytosol] + methionine [extracellular] + Na+ [cytosol] | several | - | SLC7A5 or SLC7A6 | 14770309, 14770310
HMR_5648 | alanine [cytosol] + methionine [extracellular] + Na+ [extracellular] → alanine [extracellular] + methionine [cytosol] + Na+ [cytosol] | several | - | SLC7A5 or SLC7A6 | 14770309, 14770310
HMR_5606 | alanine [extracellular] + Na+ [extracellular] + tryptophan [cytosol] → alanine [cytosol] + Na+ [cytosol] + tryptophan [extracellular] | several | - | SLC7A5 or SLC7A6 | 14770309, 14770310
HMR_5663 | alanine [cytosol] + Na+ [extracellular] + tryptophan [extracellular] → alanine [extracellular] + Na+ [cytosol] + tryptophan [cytosol] | several | - | SLC7A5 or SLC7A6 | 14770309, 14770310
HMR_5607 | alanine [extracellular] + Na+ [extracellular] + phenylalanine [cytosol] → alanine [cytosol] + Na+ [cytosol] + phenylalanine [extracellular] | several | - | SLC7A5 or SLC7A6 | 14770309, 14770310
HMR_5678 | alanine [cytosol] + Na+ [extracellular] + phenylalanine [extracellular] → alanine [extracellular] + Na+ [cytosol] + phenylalanine [cytosol] | several | - | SLC7A6 | 14770309, 14770310
HMR_5608 | alanine [extracellular] + Na+ [extracellular] + tyrosine [cytosol] → alanine [cytosol] + Na+ [cytosol] + tyrosine [extracellular] | several | - | SLC7A5 or SLC7A6 | 14770309, 14770310
HMR_5693 | alanine [cytosol] + Na+ [extracellular] + tyrosine [extracellular] → alanine [extracellular] + Na+ [cytosol] + tyrosine [cytosol] | several | - | SLC7A6 | 14770309, 14770310
HMR_5609 | alanine [extracellular] + cysteine [cytosol] + Na+ [extracellular] → alanine [cytosol] + cysteine [extracellular] + Na+ [cytosol] | several | - | SLC1A5 or SLC7A6 or SLC1A4 | 14770309, 14770310
HMR_5708 | alanine [cytosol] + cysteine [extracellular] + Na+ [extracellular] → alanine [extracellular] + cysteine [cytosol] + Na+ [cytosol] | several | - | SLC1A5 or SLC7A6 or SLC1A4 | 14770309, 14770310
HMR_5610 | alanine [extracellular] + leucine [cytosol] + Na+ [extracellular] → alanine [cytosol] + leucine [extracellular] + Na+ [cytosol] | several | - | SLC7A5 or SLC7A6 | 14770309, 14770310
HMR_5723 | alanine [cytosol] + leucine [extracellular] + Na+ [extracellular] → alanine [extracellular] + leucine [cytosol] + Na+ [cytosol] | several | - | SLC7A6 | 14770309, 14770310
HMR_5611 | alanine [extracellular] + Na+ [extracellular] + proline [cytosol] → alanine [cytosol] + Na+ [cytosol] + proline [extracellular] | several | - | SLC7A5 or SLC7A6 | 14770309, 14770310
HMR_5738 | alanine [cytosol] + Na+ [extracellular] + proline [extracellular] → alanine [extracellular] + Na+ [cytosol] + proline [cytosol] | several | - | SLC7A6 | 14770309, 14770310
HMR_5612 | alanine [extracellular] + asparagine [cytosol] + Na+ [extracellular] → alanine [cytosol] + asparagine [extracellular] + Na+ [cytosol] | several | - | SLC1A5 or SLC7A6 | 14770309, 14770310
HMR_5753 | alanine [cytosol] + asparagine [extracellular] + Na+ [extracellular] → alanine [extracellular] + asparagine [cytosol] + Na+ [cytosol] | several | - | SLC1A5 or SLC7A6 | 14770309, 14770310
HMR_5613 | alanine [extracellular] + Na+ [extracellular] + valine [cytosol] → alanine [cytosol] + Na+ [cytosol] + valine [extracellular] | several | - | SLC7A5 or SLC7A6 | 14770309, 14770310
HMR_5768 | alanine [cytosol] + Na+ [extracellular] + valine [extracellular] → alanine [extracellular] + Na+ [cytosol] + valine [cytosol] | several | - | SLC7A6 | 14770309, 14770310
HMR_5614 | alanine [extracellular] + Na+ [extracellular] + threonine [cytosol] → alanine [cytosol] + Na+ [cytosol] + threonine [extracellular] | several | - | SLC1A5 or SLC7A6 or SLC1A4 | 14770309, 14770310
HMR_5783 | alanine [cytosol] + Na+ [extracellular] + threonine [extracellular] → alanine [extracellular] + Na+ [cytosol] + threonine [cytosol] | several | - | SLC1A5 or SLC7A6 or SLC1A4 | 14770309, 14770310
HMR_5615 | alanine [extracellular] + homoserine [cytosol] + Na+ [extracellular] → alanine [cytosol] + homoserine [extracellular] + Na+ [cytosol] | several | - | SLC7A5 or SLC7A6 | 14770309, 14770310
HMR_5798 | alanine [cytosol] + homoserine [extracellular] + Na+ [extracellular] → alanine [extracellular] + homoserine [cytosol] + Na+ [cytosol] | several | - | SLC7A6 | 14770309, 14770310
HMR_5616 | alanine [extracellular] + isoleucine [cytosol] + Na+ [extracellular] → alanine [cytosol] + isoleucine [extracellular] + Na+ [cytosol] | several | - | SLC7A5 or SLC7A6 | 14770309, 14770310
HMR_5813 | alanine [cytosol] + isoleucine [extracellular] + Na+ [extracellular] → alanine [extracellular] + isoleucine [cytosol] + Na+ [cytosol] | several | - | SLC7A6 | 14770309, 14770310
HMR_5832 | alanine [extracellular] + lysine [cytosol] + Na+ [extracellular] → alanine [cytosol] + lysine [extracellular] + Na+ [cytosol] | several | - | SLC7A6 | 14770309, 14770310
HMR_5908 | alanine [cytosol] + lysine [extracellular] → alanine [extracellular] + lysine [cytosol] | several | - | SLC3A1 and SLC7A6 and SLC7A9 | 14770309, 14770310
HMR_5833 | alanine [extracellular] + arginine [cytosol] + Na+ [extracellular] → alanine [cytosol] + arginine [extracellular] + Na+ [cytosol] | several | - | SLC7A6 | 14770309, 14770310
HMR_5924 | alanine [cytosol] + arginine [extracellular] → alanine [extracellular] + arginine [cytosol] | several | - | SLC3A1 and SLC7A6 and SLC7A9 | 14770309, 14770310
HMR_5834 | alanine [extracellular] + Na+ [extracellular] + ornithine [cytosol] → alanine [cytosol] + Na+ [cytosol] + ornithine [extracellular] | several | - | SLC7A6 | 14770309, 14770310
HMR_5940 | alanine [cytosol] + ornithine [extracellular] → alanine [extracellular] + ornithine [cytosol] | several | - | SLC3A1 and SLC7A6 and SLC7A9 | 14770309, 14770310
HMR_5835 | alanine [extracellular] + histidine [cytosol] + Na+ [extracellular] → alanine [cytosol] + histidine [extracellular] + Na+ [cytosol] | several | - | SLC7A6 | 14770309, 14770310
HMR_5956 | alanine [cytosol] + histidine [extracellular] → alanine [extracellular] + histidine [cytosol] | several | - | SLC3A1 and SLC7A6 and SLC7A9 | 14770309, 14770310
HMR_5836 | alanine [extracellular] + citrulline [cytosol] + Na+ [extracellular] → alanine [cytosol] + citrulline [extracellular] + Na+ [cytosol] | several | - | SLC7A6 | 14770309, 14770310
HMR_5972 | alanine [cytosol] + citrulline [extracellular] → alanine [extracellular] + citrulline [cytosol] | several | - | SLC3A1 and SLC7A6 and SLC7A9 | 14770309, 14770310
HMR_6372 | alanine [extracellular] + H+ [extracellular] → alanine [cytosol] + H+ [cytosol] | several | - | SLC36A1 or SLC36A2 or SLC36A3 or SLC36A4 | 12748860
HMR_5113 | alanine [cytosol] → alanine [mitochondria] | several | - | ENSVVUG00000001911 or ENSVVUG00000003506 | 30442778
HMR_4790: HMR 4790 | alanine [cytosol] ⇌ alanine [peroxisome] | several | - | - | -
ALAt2rL: L-Alanine Reversible Transport via Proton Symport, Lysosomal | alanine [lysosome] + H+ [lysosome] ⇌ alanine [cytosol] + H+ [cytosol] | several | - | SLC36A1 | 11390972, 11959859
CYSTALArBATtc: Transport of L-Cystine in Exchange of L-Alanine by B0, +At Transporter | alanine [cytosol] + cystine [extracellular] → alanine [extracellular] + cystine [cytosol] | several | - | SLC3A1 and SLC7A9 | 10958334, 19184091, 18195088, 11546643
HMR_9605: HMR 9605 | alanine [extracellular] + H+ [cytosol] + Na+ [extracellular] → alanine [cytosol] + H+ [extracellular] + Na+ [cytosol] | several | - | SLC38A5 | -
ALAyLATthc: Transport of Alanine by Y+Lat1 Or Y+Lat2 with Symporter of H | alanine [extracellular] + arginine [cytosol] + H+ [extracellular] → alanine [cytosol] + arginine [extracellular] + H+ [cytosol] | several | - | (SLC7A6 and SLC3A2) or (SLC7A7 and SLC3A2) | 11546643, 18195088
HMR_5068 | arginine [extracellular] → arginine [cytosol] | several | - | ENSVVUG00000001133 or ENSVVUG00000001142 or ENSVVUG00000001181 or ENSVVUG00000001196 or ENSVVUG00000001218 or LOC112917539 or ENSVVUG00000001243 or LOC112917481 or SLC7A3 or SLC7A2 or SLC7A1 or SLC38A4 or ENSVVUG00000028173 | 17466261, 7718542, 10049700, 10072483, 10391915, 10574970, 11004451, 11311135, 11389679, 11557028, 11564694, 11742812, 11827462, 12117417, 12824232, 14574404, 14770310, 7690540, 9751058, 9759917, 12883891, 16288981, 1904693, 4424190, 6432599, 9868191, 15465786, 16082501
HMR_5578 | arginine [cytosol] + lysine [extracellular] ⇌ arginine [extracellular] + lysine [cytosol] | several | - | SLC7A5 or SLC7A6 or SLC3A2 | 14770309, 14770310
HMR_5582 | arginine [cytosol] + ornithine [extracellular] ⇌ arginine [extracellular] + ornithine [cytosol] | several | - | SLC7A5 or SLC7A6 | 14770309, 14770310
HMR_5583 | arginine [cytosol] + histidine [extracellular] ⇌ arginine [extracellular] + histidine [cytosol] | several | - | SLC7A5 or SLC7A6 | 14770309, 14770310
HMR_5584 | arginine [cytosol] + citrulline [extracellular] ⇌ arginine [extracellular] + citrulline [cytosol] | several | - | SLC7A5 or SLC7A6 | 14770309, 14770310
HMR_5923 | arginine [extracellular] + glycine [cytosol] → arginine [cytosol] + glycine [extracellular] | several | - | SLC3A1 and SLC7A6 and SLC7A9 | 14770309, 14770310
HMR_5828 | arginine [cytosol] + glycine [extracellular] + Na+ [extracellular] → arginine [extracellular] + glycine [cytosol] + Na+ [cytosol] | several | - | SLC7A6 | 14770309, 14770310
HMR_5925 | arginine [extracellular] + glutamine [cytosol] → arginine [cytosol] + glutamine [extracellular] | several | - | SLC3A1 and SLC7A6 and SLC7A9 | 14770309, 14770310
HMR_5838 | arginine [cytosol] + glutamine [extracellular] + Na+ [extracellular] → arginine [extracellular] + glutamine [cytosol] + Na+ [cytosol] | several | - | SLC7A6 | 14770309, 14770310
HMR_5926 | arginine [extracellular] + serine [cytosol] → arginine [cytosol] + serine [extracellular] | several | - | SLC3A1 and SLC7A6 and SLC7A9 | 14770309, 14770310
HMR_5843 | arginine [cytosol] + Na+ [extracellular] + serine [extracellular] → arginine [extracellular] + Na+ [cytosol] + serine [cytosol] | several | - | SLC7A6 | 14770309, 14770310
HMR_5927 | arginine [extracellular] + methionine [cytosol] → arginine [cytosol] + methionine [extracellular] | several | - | SLC3A1 and SLC7A6 and SLC7A9 | 14770309, 14770310
HMR_5848 | arginine [cytosol] + methionine [extracellular] + Na+ [extracellular] → arginine [extracellular] + methionine [cytosol] + Na+ [cytosol] | several | - | SLC7A6 | 14770309, 14770310
HMR_5928 | arginine [extracellular] + tryptophan [cytosol] → arginine [cytosol] + tryptophan [extracellular] | several | - | SLC3A1 and SLC7A6 and SLC7A9 | 14770309, 14770310
HMR_5853 | arginine [cytosol] + Na+ [extracellular] + tryptophan [extracellular] → arginine [extracellular] + Na+ [cytosol] + tryptophan [cytosol] | several | - | SLC7A6 | 14770309, 14770310
HMR_5929 | arginine [extracellular] + phenylalanine [cytosol] → arginine [cytosol] + phenylalanine [extracellular] | several | - | SLC3A1 and SLC7A6 and SLC7A9 | 14770309, 14770310
HMR_5858 | arginine [cytosol] + Na+ [extracellular] + phenylalanine [extracellular] → arginine [extracellular] + Na+ [cytosol] + phenylalanine [cytosol] | several | - | SLC7A6 | 14770309, 14770310
HMR_5930 | arginine [extracellular] + tyrosine [cytosol] → arginine [cytosol] + tyrosine [extracellular] | several | - | SLC3A1 and SLC7A6 and SLC7A9 | 14770309, 14770310
HMR_5863 | arginine [cytosol] + Na+ [extracellular] + tyrosine [extracellular] → arginine [extracellular] + Na+ [cytosol] + tyrosine [cytosol] | several | - | SLC7A6 | 14770309, 14770310
HMR_5931 | arginine [extracellular] + cysteine [cytosol] → arginine [cytosol] + cysteine [extracellular] | several | - | SLC3A1 and SLC7A6 and SLC7A9 | 14770309, 14770310
HMR_5868 | arginine [cytosol] + cysteine [extracellular] + Na+ [extracellular] → arginine [extracellular] + cysteine [cytosol] + Na+ [cytosol] | several | - | SLC7A6 | 14770309, 14770310
HMR_5932 | arginine [extracellular] + leucine [cytosol] → arginine [cytosol] + leucine [extracellular] | several | - | SLC3A1 and SLC7A6 and SLC7A9 | 14770309, 14770310
HMR_5873 | arginine [cytosol] + leucine [extracellular] + Na+ [extracellular] → arginine [extracellular] + leucine [cytosol] + Na+ [cytosol] | several | - | SLC7A6 or SLC7A7 or SLC3A2 | 14770309, 14770310
HMR_5933 | arginine [extracellular] + proline [cytosol] → arginine [cytosol] + proline [extracellular] | several | - | SLC3A1 and SLC7A6 and SLC7A9 | 14770309, 14770310
HMR_5878 | arginine [cytosol] + Na+ [extracellular] + proline [extracellular] → arginine [extracellular] + Na+ [cytosol] + proline [cytosol] | several | - | SLC7A6 | 14770309, 14770310
HMR_5934 | arginine [extracellular] + asparagine [cytosol] → arginine [cytosol] + asparagine [extracellular] | several | - | SLC3A1 and SLC7A6 and SLC7A9 | 14770309, 14770310
HMR_5883 | arginine [cytosol] + asparagine [extracellular] + Na+ [extracellular] → arginine [extracellular] + asparagine [cytosol] + Na+ [cytosol] | several | - | SLC7A6 | 14770309, 14770310
HMR_5935 | arginine [extracellular] + valine [cytosol] → arginine [cytosol] + valine [extracellular] | several | - | SLC3A1 and SLC7A6 and SLC7A9 | 14770309, 14770310
HMR_5888 | arginine [cytosol] + Na+ [extracellular] + valine [extracellular] → arginine [extracellular] + Na+ [cytosol] + valine [cytosol] | several | - | SLC7A6 | 14770309, 14770310
HMR_5936 | arginine [extracellular] + threonine [cytosol] → arginine [cytosol] + threonine [extracellular] | several | - | SLC3A1 and SLC7A6 and SLC7A9 | 14770309, 14770310
HMR_5893 | arginine [cytosol] + Na+ [extracellular] + threonine [extracellular] → arginine [extracellular] + Na+ [cytosol] + threonine [cytosol] | several | - | SLC7A6 | 14770309, 14770310
HMR_5937 | arginine [extracellular] + homoserine [cytosol] → arginine [cytosol] + homoserine [extracellular] | several | - | SLC3A1 and SLC7A6 and SLC7A9 | 14770309, 14770310
HMR_5898 | arginine [cytosol] + homoserine [extracellular] + Na+ [extracellular] → arginine [extracellular] + homoserine [cytosol] + Na+ [cytosol] | several | - | SLC7A6 | 14770309, 14770310
HMR_5938 | arginine [extracellular] + isoleucine [cytosol] → arginine [cytosol] + isoleucine [extracellular] | several | - | SLC3A1 and SLC7A6 and SLC7A9 | 14770309, 14770310
HMR_5903 | arginine [cytosol] + isoleucine [extracellular] + Na+ [extracellular] → arginine [extracellular] + isoleucine [cytosol] + Na+ [cytosol] | several | - | SLC7A6 | 14770309, 14770310
HMR_9592 | arginine [extracellular] + chloride [extracellular] + 2 Na+ [extracellular] → arginine [cytosol] + chloride [cytosol] + 2 Na+ [cytosol] | several | - | SLC6A9 | -
HMR_6299 | arginine [cytosol] + lysine [mitochondria] + H+ [inner mitochondria] → arginine [mitochondria] + H+ [mitochondria] + lysine [cytosol] | several | - | LOC112907587 | 14598172
HMR_6300 | arginine [mitochondria] + lysine [cytosol] + H+ [inner mitochondria] → arginine [cytosol] + H+ [mitochondria] + lysine [mitochondria] | several | - | LOC112907587 | 14598172
HMR_6308 | arginine [cytosol] + ornithine [mitochondria] + H+ [inner mitochondria] → arginine [mitochondria] + H+ [mitochondria] + ornithine [cytosol] | several | - | LOC112907587 or SLC25A15 | 14598172
HMR_6307 | arginine [mitochondria] + ornithine [cytosol] + H+ [inner mitochondria] → arginine [cytosol] + H+ [mitochondria] + ornithine [mitochondria] | several | - | LOC112907587 or SLC25A15 | 14598172
HMR_6310 | arginine [cytosol] + histidine [mitochondria] + H+ [inner mitochondria] → arginine [mitochondria] + H+ [mitochondria] + histidine [cytosol] | several | - | LOC112907587 | 14598172
HMR_6309 | arginine [mitochondria] + H+ [cytosol] + histidine [cytosol] → arginine [cytosol] + H+ [mitochondria] + histidine [mitochondria] | several | - | LOC112907587 | 14598172
HMR_6312 | arginine [cytosol] + citrulline [mitochondria] + H+ [inner mitochondria] → arginine [mitochondria] + citrulline [cytosol] + H+ [mitochondria] | several | - | LOC112907587 | 14598172
HMR_6311 | arginine [mitochondria] + citrulline [cytosol] + H+ [cytosol] → arginine [cytosol] + citrulline [mitochondria] + H+ [mitochondria] | several | - | LOC112907587 | 14598172
HMR_6323 | arginine [cytosol] + H+ [inner mitochondria] → arginine [mitochondria] + H+ [mitochondria] | several | - | LOC112907587 or SLC25A15 | 14598172, 18406340
HMR_6324 | arginine [mitochondria] + H+ [cytosol] → arginine [cytosol] + H+ [mitochondria] | several | - | LOC112907587 or SLC25A15 | 14598172, 8132483
ARGtm: Arginine Mitochondrial Transport via Ornithine Carrier | arginine [cytosol] + H+ [mitochondria] ⇌ arginine [mitochondria] + H+ [cytosol] | several | 4.3.2.1 | LOC112907587 or SLC25A15 | 14598172
GLNyLATthc: Transport of Glutamine by Y+Lat1 Or Y+Lat2 with Symporter of H | arginine [cytosol] + glutamine [extracellular] + H+ [extracellular] → arginine [extracellular] + glutamine [cytosol] + H+ [cytosol] | several | - | (SLC7A6 and SLC3A2) or (SLC7A7 and SLC3A2) | 11546643, 18195088
ARGB0AT3tc: Arginine Transport by B0At3 | arginine [extracellular] + chloride [extracellular] + Na+ [extracellular] → arginine [cytosol] + chloride [cytosol] + Na+ [cytosol] | several | - | SLC6A18 | -
HISyLATtc: Transport of L-Histidine by Y+Lat1 Or Y+Lat2 Transporters | arginine [cytosol] + histidine [extracellular] + Na+ [extracellular] → arginine [extracellular] + histidine [cytosol] + Na+ [cytosol] | several | - | (SLC7A6 and SLC3A2) or (SLC7A7 and SLC3A2) | 11546643, 18195088
PTRCARGte: Putrescine Export via Putrescine/Arginine Exchanger | arginine [extracellular] + putrescine [cytosol] → arginine [cytosol] + putrescine [extracellular] | several | 3.6.3.44 | SLC7A7 and SLC3A2 | -
HISyLATthc: Transport of Histidine by Y+Lat1 Or Y+Lat2 with Symporter of H | arginine [cytosol] + H+ [extracellular] + histidine [extracellular] → arginine [extracellular] + H+ [cytosol] + histidine [cytosol] | several | - | (SLC7A6 and SLC3A2) or (SLC7A7 and SLC3A2) | 11546643, 18195088
ARGN1ASPMDte: Transport by Y+Lat-2 into Extracellular Space | arginine [extracellular] + N1-acetylspermidine [cytosol] → arginine [cytosol] + N1-acetylspermidine [extracellular] | several | - | SLC7A6 and SLC3A2 | 18660501
LEUyLAThtc: Transport of Leucine by Y+Lat1 Or Y+Lat2 with Symporter of H | arginine [cytosol] + H+ [extracellular] + leucine [extracellular] → arginine [extracellular] + H+ [cytosol] + leucine [cytosol] | several | - | (SLC7A6 and SLC3A2) or (SLC7A7 and SLC3A2) | 11546643, 18195088
HMR_5085 | leucine [cytosol] ⇌ leucine [extracellular] | several | - | (SLC7A8 and SLC3A2) or SLC7A5 or ENSVVUG00000001133 or ENSVVUG00000001142 or ENSVVUG00000001181 or ENSVVUG00000001196 or ENSVVUG00000001218 or LOC112917539 or ENSVVUG00000001243 or LOC112917481 or SLC7A3 or SLC36A1 or SLC7A2 or SLC7A1 or SLC43A1 or SLC7A7 or SLC43A2 or ENSVVUG00000028173 | 12930836, 16288981, 911815, 10049700, 10574970, 11389679, 11557028, 11564694, 12824232, 14574404
HMR_5315 | leucine [extracellular] + Na+ [extracellular] → leucine [cytosol] + Na+ [cytosol] | several | - | ENSVVUG00000001133 or ENSVVUG00000001142 or ENSVVUG00000001181 or ENSVVUG00000001196 or ENSVVUG00000001218 or LOC112917539 or ENSVVUG00000001243 or LOC112917481 or SLC7A3 or SLC7A2 or SLC7A1 or SLC6A15 or SLC38A1 or SLC38A2 or SLC38A4 or SLC6A19 or ENSVVUG00000028173 or SLC3A2 | 12930836, 17322374
HMR_5466 | glycine [cytosol] + leucine [extracellular] ⇌ glycine [extracellular] + leucine [cytosol] | several | - | SLC7A5 | 14770309, 14770310
HMR_5076 | glycine [extracellular] → glycine [cytosol] | several | - | (SLC7A8 and SLC3A2) or SLC7A5 or ENSVVUG00000001133 or ENSVVUG00000001142 or ENSVVUG00000001181 or ENSVVUG00000001196 or ENSVVUG00000001218 or LOC112917539 or ENSVVUG00000001243 or LOC112917481 or SLC7A3 or SLC36A1 or SLC7A2 or SLC7A1 or SLC7A10 or SLC43A1 or SLC7A7 or SLC43A2 or SLC6A18 or ENSVVUG00000028173 | 12930836, 16288981, 911815, 10049700, 10574970, 11389679, 11557028, 11564694, 12824232, 14574404
HMR_5459 | glutamine [cytosol] + glycine [extracellular] ⇌ glutamine [extracellular] + glycine [cytosol] | several | - | SLC7A5 | 14770309, 14770310
HMR_5078 | glutamine [cytosol] ⇌ glutamine [extracellular] | several | - | (SLC7A8 and SLC3A2) or SLC7A5 or ENSVVUG00000001133 or ENSVVUG00000001142 or ENSVVUG00000001181 or ENSVVUG00000001196 or ENSVVUG00000001218 or LOC112917539 or ENSVVUG00000001243 or LOC112917481 or SLC7A3 or SLC36A1 or SLC7A2 or SLC7A1 or SLC43A1 or SLC7A7 or SLC43A2 or ENSVVUG00000028173 | 12930836, 16288981, 911815, 10049700, 10574970, 11389679, 11557028, 11564694, 12824232, 14574404
HMR_5308 | glutamine [extracellular] + Na+ [extracellular] → glutamine [cytosol] + Na+ [cytosol] | several | - | SLC1A5 or SLC6A15 or SLC38A1 or SLC38A2 or SLC38A4 or SLC6A19 | 12845534, 10823827, 11452978, 15632147
HMR_5487 | glutamine [cytosol] + serine [extracellular] ⇌ glutamine [extracellular] + serine [cytosol] | several | - | SLC7A5 or SLC7A10 or SLC3A2 | 14770309, 14770310
HMR_5310 | glutamine [extracellular] + H+ [cytosol] + 2 Na+ [extracellular] → glutamine [cytosol] + H+ [extracellular] + 2 Na+ [cytosol] | several | - | SLC38A5 or SLC38A3 | -
HMR_5488 | glutamine [cytosol] + methionine [extracellular] ⇌ glutamine [extracellular] + methionine [cytosol] | several | - | SLC7A5 | 14770309, 14770310
HMR_5489 | glutamine [cytosol] + tryptophan [extracellular] ⇌ glutamine [extracellular] + tryptophan [cytosol] | several | - | SLC7A5 | 14770309, 14770310
HMR_5490 | glutamine [cytosol] + phenylalanine [extracellular] ⇌ glutamine [extracellular] + phenylalanine [cytosol] | several | - | SLC7A5 | 14770309, 14770310
HMR_5491 | glutamine [cytosol] + tyrosine [extracellular] ⇌ glutamine [extracellular] + tyrosine [cytosol] | several | - | SLC7A5 | 14770309, 14770310
HMR_5492 | cysteine [cytosol] + glutamine [extracellular] ⇌ cysteine [extracellular] + glutamine [cytosol] | several | - | (SLC7A10 and SLC3A2) or (SLC7A5 and SLC3A2) | 14770309, 14770310
HMR_5084 | cysteine [extracellular] → cysteine [cytosol] | several | - | (SLC7A8 and SLC3A2) or SLC7A5 or ENSVVUG00000001133 or ENSVVUG00000001142 or ENSVVUG00000001181 or ENSVVUG00000001196 or ENSVVUG00000001218 or LOC112917539 or ENSVVUG00000001243 or LOC112917481 or SLC7A3 or SLC36A1 or SLC7A2 or SLC7A1 or SLC7A10 or SLC43A1 or SLC7A7 or SLC43A2 or ENSVVUG00000028173 | 12930836, 16288981, 911815, 10049700, 10574970, 11389679, 11557028, 11564694, 12824232, 14574404
HMR_5465 | cysteine [cytosol] + glycine [extracellular] ⇌ cysteine [extracellular] + glycine [cytosol] | several | - | (SLC7A8 and SLC3A2) or SLC7A5 | 14770309, 14770310
HMR_5504 | cysteine [cytosol] + serine [extracellular] ⇌ cysteine [extracellular] + serine [cytosol] | several | - | SLC7A5 | 14770309, 14770310
HMR_5515 | cysteine [cytosol] + methionine [extracellular] ⇌ cysteine [extracellular] + methionine [cytosol] | several | - | SLC7A5 | 14770309, 14770310
HMR_5525 | cysteine [cytosol] + tryptophan [extracellular] ⇌ cysteine [extracellular] + tryptophan [cytosol] | several | - | SLC7A5 | 14770309, 14770310
HMR_5534 | cysteine [cytosol] + phenylalanine [extracellular] ⇌ cysteine [extracellular] + phenylalanine [cytosol] | several | - | SLC7A5 or ABCA1 | 14770309, 14770310
HMR_5542 | cysteine [cytosol] + tyrosine [extracellular] ⇌ cysteine [extracellular] + tyrosine [cytosol] | several | - | SLC7A5 | 14770309, 14770310
HMR_5550 | cysteine [extracellular] + leucine [cytosol] → cysteine [cytosol] + leucine [extracellular] | several | - | SLC3A1 and SLC7A9 | 14770309, 14770310
HMR_5551 | cysteine [cytosol] + proline [extracellular] ⇌ cysteine [extracellular] + proline [cytosol] | several | - | SLC7A5 | 14770309, 14770310
HMR_5552 | asparagine [cytosol] + cysteine [extracellular] ⇌ asparagine [extracellular] + cysteine [cytosol] | several | - | SLC7A5 | 14770309, 14770310